Entner-Doudoroff pathway in Celeribacter ethanolicus

Class: Carbohydrate metabolism. Proteins placed by automatic annotation (unreviewed entries).

Member: phosphogluconate dehydratase (EC 4.2.1.12). Genes: edd (CEW89_01460, A0A291G837)
  6-phospho-D-gluconate = 2-dehydro-3-deoxy-6-phospho-D-gluconate + H2O [RHEA:17277]
